Organism: Microvirga aerophila. Proteins placed by automatic annotation (unreviewed entries).

Member: enoyl-[acyl-carrier-protein] reductase (NADH) (EC 1.3.1.9). Genes: fabI_1 (MAE02_08510, A0A512BMM6), fabI_2 (MAE02_14720, A0A512BP96), MAE02_17720 (A0A512BQ35)
  a 2,3-saturated acyl-[ACP] + NAD(+) = a (2E)-enoyl-[ACP] + NADH + H(+) [RHEA:10240]
Member: beta-ketoacyl-[acyl-carrier-protein] synthase III (EC 2.3.1.180). Genes: fabH (MAE02_47540, A0A512BYN7)
  malonyl-[ACP] + acetyl-CoA + H(+) = 3-oxobutanoyl-[ACP] + CO2 + CoA [RHEA:12080]
Member: 3-hydroxyacyl-[acyl-carrier-protein] dehydratase (EC 4.2.1.59); trans-2-decenoyl-[acyl-carrier-protein] isomerase (EC 5.3.3.14). Genes: fabA (MAE02_17700, A0A512BQ67)
  a (3R)-hydroxyacyl-[ACP] = a (2E)-enoyl-[ACP] + H2O [RHEA:13097]
  (3R)-hydroxydecanoyl-[ACP] = (2E)-decenoyl-[ACP] + H2O [RHEA:41860]
  (2E)-decenoyl-[ACP] = (3Z)-decenoyl-[ACP] [RHEA:23568]
Member: 3-oxoacyl-[acyl-carrier-protein] reductase (EC 1.1.1.100). Genes: fabG_2 (MAE02_35400, A0A512BV49)
  a (3R)-hydroxyacyl-[ACP] + NADP(+) = a 3-oxoacyl-[ACP] + NADPH + H(+) [RHEA:17397]
Member: beta-ketoacyl-[acyl-carrier-protein] synthase I (EC 2.3.1.41); beta-ketoacyl-[acyl-carrier-protein] synthase II (EC 2.3.1.179). Genes: fabF2 (MAE02_06290, A0A512BLW0), fabF_1 (MAE02_35380, A0A512BV59)
  a fatty acyl-[ACP] + malonyl-[ACP] + H(+) = a 3-oxoacyl-[ACP] + holo-[ACP] + CO2 [RHEA:22836]
  (9Z)-hexadecenoyl-[ACP] + malonyl-[ACP] + H(+) = 3-oxo-(11Z)-octadecenoyl-[ACP] + holo-[ACP] + CO2 [RHEA:55040]
Other members. Genes: accB (MAE02_13310, A0A512BNZ1), acpP_1 (MAE02_35390, A0A512BV56)

Pathway: fatty acid biosynthesis (lipid metabolism) in Microvirga aerophila.
